Organism: Mus musculus (translated from human by orthology)
Evidence: text mining, prediction, high-throughput screens or automatic expansion of pathway diagrams; not curated as such by hand

Text-mined or predicted regulation:
Cebpg (CCAAT/enhancer-binding protein gamma) induces transcription of [this gene product] [ExTRI; PMID 12000765]
Jun (Transcription factor Jun) induces transcription of [this gene product] [ExTRI; PMID 23572161]
Transcription factors without a cited paper, each regulates transcription of [this gene product]: Ctcf, Ets1, Gata2, Mitf, Stat1 [PAZAR, DoRothEA confidence D]; Ep300, Jund, Mafk, Tal1 [ENCODE-distal]; Tcf4 [ENCODE-proximal]

Target: Cpb2
Identifier: Q9JHH6
Protein name: Carboxypeptidase B2